# Fgfr2
Organism: Rattus norvegicus (translated from human by orthology)
Modification: phosphorylation
Evidence: text mining, prediction, high-throughput screens or automatic expansion of pathway diagrams; not curated as such by hand; the effect may be indirect

Proteins and sites reported downstream:
- Cbl: Tyr673 [PhosphoNetworks]
- Crk: Tyr136 [PhosphoNetworks]; Tyr221 [PhosphoNetworks]
- Grb2: Tyr209 [RLIMS-P; PMID 23420874]
- Pkm: Tyr390 [PhosphoNetworks]
- Sdcbp: Tyr4 [REACH; PMID 27578500]
- XP+006230684: Tyr421 [PhosphoNetworks]